L-serine biosynthesis in Zea mays

Class: Amino-acid biosynthesis. Proteins placed by automatic annotation (unreviewed entries).

Sub-pathway: L-serine from 3-phospho-D-glycerate
Step 1 of 3: phosphoglycerate dehydrogenase (EC 1.1.1.95). Genes: B4FWI4, B4G011, B6SKK1, B6SL40, B6SYR1, C0PKN2, C0PLN9, C4J316, LOC103645840 (A0A1D6DW07), LOC100280688 (A0A804LW19)
  (2R)-3-phosphoglycerate + NAD(+) = 3-phosphooxypyruvate + NADH + H(+) [RHEA:12641]
Step 2 of 3: phosphoserine transaminase (EC 2.6.1.52). Genes: B4FRI1, B6TXR8
  O-phospho-L-serine + 2-oxoglutarate = 3-phosphooxypyruvate + L-glutamate [RHEA:14329]
  4-(phosphooxy)-L-threonine + 2-oxoglutarate = (R)-3-hydroxy-2-oxo-4-phosphooxybutanoate + L-glutamate [RHEA:16573]

Not placed at a step:
Other members. Genes: B6SU38, LOC100285190 (K7U915), ZEAMMB73_Zm00001d002051 (A0A1R3MWD9), LOC100284817 (A0A804LDX5), LOC100280688 (A0A804LW18), LOC100280735 (A0A804RMV7), LOC100281928 (A0A804UJT1)
